D-alanine biosynthesis in Streptomyces griseomycini

Class: Amino-acid biosynthesis. Proteins placed by automatic annotation (unreviewed entries).

Sub-pathway: D-alanine from L-alanine
Step 1 of 1: alanine racemase (EC 5.1.1.1). Genes: FHS37_001552 (A0A7W7LW31)
  L-alanine = D-alanine [RHEA:20249]
